Creatine biosynthesis in Takifugu bimaculatus

Class: Amine and polyamine biosynthesis. Proteins placed by automatic annotation (unreviewed entries).

Sub-pathway: creatine from L-arginine and glycine
Step 1 of 2: glycine amidinotransferase (EC 2.1.4.1). Genes: fugu_003204 (A0A4Z2BF87)
  L-arginine + glycine = guanidinoacetate + L-ornithine [RHEA:13201]
